Organism: Cohnella fermenti. Proteins placed by automatic annotation (unreviewed entries).

Sub-pathway: 2-amino-4-hydroxy-6-hydroxymethyl-7,8-dihydropteridine diphosphate from 7,8-dihydroneopterin triphosphate
Step 3 of 4: dihydroneopterin aldolase (EC 4.1.2.25). Genes: folB (E6C55_25225, A0A4S4BIR5)
  7,8-dihydroneopterin = 6-hydroxymethyl-7,8-dihydropterin + glycolaldehyde [RHEA:10540]
Step 4 of 4: 2-amino-4-hydroxy-6-hydroxymethyldihydropteridine diphosphokinase (EC 2.7.6.3). Genes: folK (E6C55_25230, A0A4S4BIU4)
  6-hydroxymethyl-7,8-dihydropterin + ATP = (7,8-dihydropterin-6-yl)methyl diphosphate + AMP + H(+) [RHEA:11412]

Sub-pathway: 7,8-dihydrofolate from 2-amino-4-hydroxy-6-hydroxymethyl-7,8-dihydropteridine diphosphate and 4-aminobenzoate
Step 1 of 2: dihydropteroate synthase (EC 2.5.1.15). Genes: folP (E6C55_25220, A0A4S4BIS4)
  (7,8-dihydropterin-6-yl)methyl diphosphate + 4-aminobenzoate = 7,8-dihydropteroate + diphosphate [RHEA:19949]

Sub-pathway: 5,6,7,8-tetrahydrofolate from 7,8-dihydrofolate
Step 1 of 1: dihydrofolate reductase (EC 1.5.1.3). Genes: E6C55_24475 (A0A4S4BIU1)
  (6S)-5,6,7,8-tetrahydrofolate + NADP(+) = 7,8-dihydrofolate + NADPH + H(+) [RHEA:15009]

Pathway: tetrahydrofolate biosynthesis (cofactor biosynthesis) in Cohnella fermenti.
